A KEGG organism pathway
Organism: Nocardia sputorum (Prokaryotes > Bacteria > Actinomycetota > Nocardia)
The steps and any description are KEGG's general ones. This genome's genes are matched to them by orthology.

Genes
IFM12276_05370: DNA helicase [K03657; EC 5.6.2.4]
IFM12276_10600: hypothetical protein [K03657; EC 5.6.2.4]
IFM12276_10680: DNA helicase [K03657; EC 5.6.2.4]
xseA (IFM12276_07260): exodeoxyribonuclease 7 large subunit [K03601; EC 3.1.11.6]
xseB (IFM12276_07250): exodeoxyribonuclease 7 small subunit [K03602; EC 3.1.11.6]
ssb_1 (IFM12276_40160): single-stranded DNA-binding protein [K03111]
IFM12276_49740: single-stranded DNA-binding protein [K03111]
ssb_2 (IFM12276_62590): single-stranded DNA-binding protein [K03111]
IFM12276_44070: DNA-directed DNA polymerase [K02337; EC 2.7.7.7]
dnaN (IFM12276_63710): DNA polymerase III subunit beta [K02338; EC 2.7.7.7]
IFM12276_66860: hypothetical protein [K02343; EC 2.7.7.7]
IFM12276_48200: hypothetical protein [K02340; EC 2.7.7.7]
IFM12276_00180: putative DNA polymerase III, delta' subunit [K02341; EC 2.7.7.7]
IFM12276_44880: hypothetical protein [K02342; EC 2.7.7.7]
ligA (IFM12276_13410): DNA ligase [K01972; EC 6.5.1.2]

The pathway described above: Mismatch repair - Nocardia sputorum
KEGG pathway nspu03430
Class: Genetic Information Processing > Replication and repair

DNA mismatch repair (MMR) is a highly conserved biological pathway that plays a key role in maintaining genomic stability. MMR corrects DNA mismatches generated during DNA replication, thereby preventing mutations from becoming permanent in dividing cells. MMR also suppresses homologous recombination and was recently shown to play a role in DNA damage signaling. Defects in MMR are associated with genome-wide instability, predisposition to certain types of cancer including HNPCC, resistance to certain chemotherapeutic agents, and abnormalities in meiosis and sterility in mammalian systems. The Escherichia coli MMR pathway has been extensively studied and is well characterized. In E. coli, the mismatch-activated MutS-MutL-ATP complex licenses MutH to incise the nearest unmethylated GATC sequence. UvrD and an exonuclease generate a gap. This gap is filled by pol III and DNA ligase. The GATC sites are then methylated by Dam. Several human MMR proteins have been identified based on their homology to E. coli MMR proteins. These include human homologs of MutS and MutL. Although E. coli MutS and MutL proteins are homodimers, human MutS and MutL homologs are heterodimers. The role of hemimethylated dGATC sites as a signal for strand discrimination is not conserved from E. coli to human. Human MMR is presumed to be nick-directed in vivo, and is thought to discriminate daughter and template strands using a strand-specific nick.
